Pathway: Biotin metabolism - Candidatus Tokpelaia hoelldoblerii
KEGG pathway thd00780
Organism: Candidatus Tokpelaia hoelldoblerii (Prokaryotes > Bacteria > Alphaproteobacteria > Tokpelaia)
The steps and any description are KEGG's general ones. This genome's genes are matched to them by orthology.
Class: Metabolism > Metabolism of cofactors and vitamins

Biotin (vitamin H or vitamin B7) is the essential cofactor of biotin-dependent carboxylases, such as pyruvate carboxylase and acetyl-CoA carboxylase. Mammals cannot synthesize biotin, while in bacteria, fungi, and plants it is synthesized from pimelate thioester through different pathways. In E. coli and many organisms, pimelate thioester is derived from malonyl-ACP. The pathway starts with the methylation to malonyl-ACP methyl ester, followed by the fatty acid chain elongation cycle to form pimeloyl-ACP methyl ester, which is then demethylated to form pimeloyl-ACP. Pimeloyl-ACP is converted to biotin through the final four steps in the biotin bicyclic ring assembly, which are conserved among biotin-producing organisms. In B. subtilis, biotin is derived from pimeloyl-ACP formed by oxidative cleavage of long-chain acyl-ACPs. Some bacteria synthesize biotin from pimeloyl-CoA derived from pimelate. Biotin is covalently attached to biotin-dependent carboxylase by biotin protein ligase, also known as holocarboxylase synthase in mammals, to form an active holocarboxylase. After degradation of the biotinylated carboxylase into biocytin, it is further degraded by biotinidase to release free biotin, which is recycled in holocarboxylase synthesis. Biotin is catabolized by beta-oxidation of the valeric acid side chain or oxidation of sulfur in the heterocyclic ring.

Pimeloyl-ACP biosynthesis, BioC-BioH pathway, malonyl-ACP => pimeloyl-ACP (module M00572, partly present)
Step 1: Malonyl-[acyl-carrier protein] => Malonyl-[acp] methyl ester. Reaction R09543. No gene is listed for this step.
Step 2: Malonyl-[acp] methyl ester => 3-Ketoglutaryl-[acp] methyl ester. Malonyl-[acp] methyl ester + Malonyl-[acyl-carrier protein] <=> 3-Ketoglutaryl-[acp] methyl ester + CO2 + Acyl-carrier protein (R10115, EC 2.3.1.179, 2.3.1.41). Catalysed by 3-oxoacyl-[acyl-carrier-protein] synthase I: fabB (BHV28_14750); 3-oxoacyl-[acyl-carrier-protein] synthase II: fabF (BHV28_07210), fabF2 (BHV28_09560), BHV28_09570.
Step 3: 3-Ketoglutaryl-[acp] methyl ester => 3-Hydroxyglutaryl-[acp] methyl ester. 3-Ketoglutaryl-[acp] methyl ester + NADPH + H+ <=> 3-Hydroxyglutaryl-[acp] methyl ester + NADP+ (R10116, EC 1.1.1.100). Catalysed by 3-oxoacyl-[acyl-carrier protein] reductase: fabG (BHV28_07190).
Step 4: 3-Hydroxyglutaryl-[acp] methyl ester => Enoylglutaryl-[acp] methyl ester. 3-Hydroxyglutaryl-[acp] methyl ester <=> Enoylglutaryl-[acp] methyl ester + H2O (R10117, EC 4.2.1.59). Catalysed by 3-hydroxyacyl-[acyl-carrier-protein] dehydratase: fabZ (BHV28_07570).
Step 5: Enoylglutaryl-[acp] methyl ester => Glutaryl-[acp] methyl ester. Enoylglutaryl-[acp] methyl ester + NADPH + H+ <=> Glutaryl-[acp] methyl ester + NADP+ (R10118, EC 1.3.1.10). Catalysed by enoyl-[acyl-carrier protein] reductase I: fabI (BHV28_16160), fabI (BHV28_14740).
Step 6: Glutaryl-[acp] methyl ester => 3-Ketopimeloyl-[acp] methyl ester. Glutaryl-[acp] methyl ester + Malonyl-[acyl-carrier protein] <=> 3-Ketopimeloyl-[acp] methyl ester + CO2 + Acyl-carrier protein (R10119, EC 2.3.1.179, 2.3.1.41). Catalysed by 3-oxoacyl-[acyl-carrier-protein] synthase I: fabB; 3-oxoacyl-[acyl-carrier-protein] synthase II: fabF, fabF2, BHV28_09570.
Step 7: 3-Ketopimeloyl-[acp] methyl ester => 3-Hydroxypimeloyl-[acp] methyl ester. 3-Ketopimeloyl-[acp] methyl ester + NADPH + H+ <=> 3-Hydroxypimeloyl-[acp] methyl ester + NADP+ (R10120, EC 1.1.1.100). Catalysed by 3-oxoacyl-[acyl-carrier protein] reductase: fabG.
Step 8: 3-Hydroxypimeloyl-[acp] methyl ester => Enoylpimeloyl-[acp] methyl ester. 3-Hydroxypimeloyl-[acp] methyl ester <=> Enoylpimeloyl-[acp] methyl ester + H2O (R10121, EC 4.2.1.59). Catalysed by 3-hydroxyacyl-[acyl-carrier-protein] dehydratase: fabZ.
Step 9: Enoylpimeloyl-[acp] methyl ester => Pimeloyl-[acyl-carrier protein] methyl ester. Enoylpimeloyl-[acp] methyl ester + NADPH + H+ <=> Pimeloyl-[acyl-carrier protein] methyl ester + NADP+ (R10122, EC 1.3.1.10). Catalysed by enoyl-[acyl-carrier protein] reductase I: fabI.
Step 10: Pimeloyl-[acyl-carrier protein] methyl ester => Pimeloyl-[acyl-carrier protein]. Reaction R09725. No gene is listed for this step.

Further reactions
Biotin => Biotinyl-5'-AMP. ATP + Biotin <=> Diphosphate + Biotinyl-5'-AMP (R01074, EC 6.3.4.15). Catalysed by BirA family transcriptional regulator, biotin operon repressor / biotin---[acetyl-CoA-carboxylase] ligase: BHV28_06310.
Biotinyl-5'-AMP => Holo-[carboxylase]. Biotinyl-5'-AMP + Apo-[carboxylase] <=> AMP + Holo-[carboxylase] (R05145, EC 6.3.4.15). Catalysed by BirA family transcriptional regulator, biotin operon repressor / biotin---[acetyl-CoA-carboxylase] ligase: BHV28_06310.
